AGORA2 Streptococcus cristatus ATCC 51100: Purine synthesis
Organism: Streptococcus cristatus ATCC 51100
11 reactions and 9 genes.

1. adenylsuccinate lyase (ADSL1r), EC 4.3.2.2
   N6-(1,2-Dicarboxyethyl)-AMP ⇌ AMP + Fumarate  (cytosol)
   Genes: 889201.3.peg.517

2. adenylosuccinate lyase (ADSL2r), EC 4.3.2.2
   (S)-2-[5-Amino-1-(5-phospho-D-ribosyl)imidazole-4-carboxamido]succinate ⇌ 5-Amino-1-(5-Phospho-D-ribosyl)imidazole-4-carboxamide + Fumarate  (cytosol)
   Genes: 889201.3.peg.517

3. Phosphoribosylaminoimidazolecarboxamide Formyltransferase (AICART), EC 2.1.2.3
   10-Formyltetrahydrofolate + 5-Amino-1-(5-Phospho-D-ribosyl)imidazole-4-carboxamide ⇌ 5-Formamido-1-(5-phospho-D-ribosyl)imidazole-4-carboxamide + 5,6,7,8-Tetrahydrofolate  (cytosol)
   Genes: 889201.3.848_12.peg

4. IMP Cyclohydrolase (IMPC), EC 2.1.2.3, 3.5.4.10
   Water + IMP ⇌ 5-Formamido-1-(5-phospho-D-ribosyl)imidazole-4-carboxamide  (cytosol)
   Genes: 889201.3.848_12.peg

5. Glutamine Phosphoribosyldiphosphate Amidotransferase (GLUPRT), EC 2.4.2.14
   L-glutamine + Water + 5-Phospho-alpha-D-ribose 1-diphosphate → L-glutamate + Diphosphate + 5-Phospho-beta-D-ribosylamine  (cytosol)
   Genes: 889201.3.844.peg

6. phosphoribosylglycinamide synthetase (PRAGS), EC 6.3.4.13
   ATP + Glycine + 5-Phospho-beta-D-ribosylamine → ADP + N1-(5-Phospho-D-ribosyl)glycinamide + proton + hydrogenphosphate  (cytosol)
   Genes: 889201.3.524.peg

7. phosphoribosylglycinamide formyltransferase, irreversible (GARFTi), EC 2.1.2.2
   10-Formyltetrahydrofolate + N1-(5-Phospho-D-ribosyl)glycinamide → N2-Formyl-N1-(5-phospho-D-ribosyl)glycinamide + proton + 5,6,7,8-Tetrahydrofolate  (cytosol)
   Genes: 889201.3.846_3.peg

8. Phosphoribosylformylglycinamidine Synthase (PRFGS), EC 6.3.5.3
   ATP + N2-Formyl-N1-(5-phospho-D-ribosyl)glycinamide + L-glutamine + Water → ADP + 2-(Formamido)-N1-(5-phospho-D-ribosyl)acetamidine + L-glutamate + proton + hydrogenphosphate  (cytosol)
   Genes: 889201.3.843_5_6.peg or 889201.3.843_5_6.peg

9. phosphoribosylaminoimidazole synthase (PRAIS), EC 6.3.3.1
   ATP + 2-(Formamido)-N1-(5-phospho-D-ribosyl)acetamidine → ADP + 5-amino-1-(5-phospho-D-ribosyl)imidazole + 2 proton + hydrogenphosphate  (cytosol)
   Genes: 889201.3.845_8.peg

10. Phosphoribosylaminoimidazole carboxylase (AIRC4), EC 4.1.1.21
   5-amino-1-(5-phospho-D-ribosyl)imidazole + ATP + Bicarbonate → 5-amino-1-(5-phospho-D-ribosyl)imidazole-4-carboxylate + ADP + proton + hydrogenphosphate  (cytosol)
   Genes: 889201.3.522_15.peg

11. phosphoribosylaminoimidazolesuccinocarboxamide synthase (PRASCSi), EC 6.3.2.6
   5-amino-1-(5-phospho-D-ribosyl)imidazole-4-carboxylate + L-aspartate + ATP → (S)-2-[5-Amino-1-(5-phospho-D-ribosyl)imidazole-4-carboxamido]succinate + ADP + proton + hydrogenphosphate  (cytosol)
   Genes: 889201.3.842_10.peg